One subsystem of EMBL GEMs Streptococcus phocae subsp salmonis C 4, a genome-scale metabolic model of Streptococcus phocae subsp salmonis C 4: 23 reactions and 23 genes.
The model file names no subsystems; reactions are grouped by the subsystem or pathway that their identifiers have in BiGG, VMH, KEGG or MetaCyc, so a group may be only a fragment of its pathway.

1. Phosphoribosylaminoimidazole carboxylase (mutase rxn), EC 5.4.99.18
   5-amino-1-(5-phospho-D-ribosyl)imidazole-4-carboxylate <=> 5-phosphoribosyl-5-carboxyaminoimidazole  (cytosol)
   Genes: WP_037595643.1

2. Aspartate carbamoyltransferase, EC 2.1.3.2
   L-Aspartate + Carbamoyl phosphate => N-Carbamoyl-L-aspartate + H+ + Phosphate  (cytosol)
   Genes: WP_037596583.1

3. Dihydroorotase, EC 3.5.2.3
   (S)-Dihydroorotate + H2O <=> N-Carbamoyl-L-aspartate + H+  (cytosol)
   Genes: WP_037594623.1

4. CTP synthase (glutamine), EC 6.3.4.2
   ATP + L-Glutamine + H2O + UTP => ADP + CTP + L-Glutamate + 2 H+ + Phosphate  (cytosol)
   Genes: WP_037594063.1

5. Dihydoorotic acid dehydrogenase  irreversible, EC 1.3.99.11
   (S)-Dihydroorotate + O2 => Hydrogen peroxide + Orotate  (cytosol)
   Genes: WP_037596008.1 or (WP_037594130.1 and WP_037594133.1)

6. Orotate phosphoribosyltransferase, EC 2.4.2.10
   Orotidine 5'-phosphate + Diphosphate <=> Orotate + 5-Phospho-alpha-D-ribose 1-diphosphate  (cytosol)
   Genes: WP_037594136.1

7. Glutamine phosphoribosyldiphosphate amidotransferase, EC 2.4.2.14
   L-Glutamine + H2O + 5-Phospho-alpha-D-ribose 1-diphosphate => L-Glutamate + Diphosphate + 5-Phospho-beta-D-ribosylamine  (cytosol)
   Genes: WP_037595631.1

8. Phosphoribosylglycinamide synthase, EC 6.3.4.13
   ATP + Glycine + 5-Phospho-beta-D-ribosylamine <=> ADP + N1-(5-Phospho-D-ribosyl)glycinamide + H+ + Phosphate  (cytosol)
   Genes: WP_037595640.1

9. Phosphoribosylglycinamide formyltransferase, EC 2.1.2.2
   10-Formyltetrahydrofolate + N1-(5-Phospho-D-ribosyl)glycinamide <=> N2-Formyl-N1-(5-phospho-D-ribosyl)glycinamide + H+ + 5,6,7,8-Tetrahydrofolate  (cytosol)
   Genes: WP_037595633.1

10. Phosphoribosylformylglycinamidine synthase, EC 6.3.5.3
   ATP + N2-Formyl-N1-(5-phospho-D-ribosyl)glycinamide + L-Glutamine + H2O => ADP + 2-(Formamido)-N1-(5-phospho-D-ribosyl)acetamidine + L-Glutamate + H+ + Phosphate  (cytosol)
   Genes: WP_037595630.1

11. Phosphoribosylaminoimidazole synthase, EC 6.3.3.1
   ATP + 2-(Formamido)-N1-(5-phospho-D-ribosyl)acetamidine => ADP + 5-amino-1-(5-phospho-D-ribosyl)imidazole + 2 H+ + Phosphate  (cytosol)
   Genes: WP_037595632.1

12. Phosphoribosylaminoimidazole carboxylase, EC 6.3.4.18
   5-amino-1-(5-phospho-D-ribosyl)imidazole + ATP + Bicarbonate => 5-phosphoribosyl-5-carboxyaminoimidazole + ADP + H+ + Phosphate  (cytosol)
   Genes: WP_037595644.1

13. Phosphoribosylaminoimidazolecarboxamide formyltransferase, EC 2.1.2.3
   10-Formyltetrahydrofolate + 5-Amino-1-(5-Phospho-D-ribosyl)imidazole-4-carboxamide <=> 5-Formamido-1-(5-phospho-D-ribosyl)imidazole-4-carboxamide + 5,6,7,8-Tetrahydrofolate  (cytosol)
   Genes: WP_037595634.1

14. Orotidine-5'-phosphate decarboxylase, EC 4.1.1.23
   H+ + Orotidine 5'-phosphate => CO2 + UMP  (cytosol)
   Genes: WP_037594135.1

15. Phosphoribosylaminoimidazolesuccinocarboxamide synthase, EC 6.3.2.6
   5-amino-1-(5-phospho-D-ribosyl)imidazole-4-carboxylate + L-Aspartate + ATP => (S)-2-[5-Amino-1-(5-phospho-D-ribosyl)imidazole-4-carboxamido]succinate + ADP + H+ + Phosphate  (cytosol)
   Genes: WP_037595628.1

16. Adenylosuccinate lyase, EC 4.3.2.2
   (S)-2-[5-Amino-1-(5-phospho-D-ribosyl)imidazole-4-carboxamido]succinate <=> 5-Amino-1-(5-Phospho-D-ribosyl)imidazole-4-carboxamide + Fumarate  (cytosol)
   Genes: WP_037595646.1

17. Adenylsuccinate lyase, EC 4.3.2.2
   N6-(1,2-Dicarboxyethyl)-AMP <=> AMP + Fumarate  (cytosol)
   Genes: WP_037595646.1

18. Fumarate dependent DHORD, EC 1.3.98.1
   (S)-Dihydroorotate + Fumarate => Orotate + Succinate  (cytosol)
   Genes: WP_037596008.1

19. Adenylosuccinate synthase, EC 6.3.4.4
   L-Aspartate + GTP + IMP => N6-(1,2-Dicarboxyethyl)-AMP + GDP + 2 H+ + Phosphate  (cytosol)
   Genes: WP_037594938.1

20. Guanylate kinase  GMPdATP, EC 2.7.4.8
   DATP + GMP <=> DADP + GDP  (cytosol)
   Genes: WP_037596404.1

21. GMP reductase, EC 1.7.1.7
   GMP + 2 H+ + Nicotinamide adenine dinucleotide phosphate - reduced => IMP + Nicotinamide adenine dinucleotide phosphate + Ammonium  (cytosol)
   Genes: WP_037594171.1

22. IMP dehydrogenase, EC 1.1.1.205
   H2O + IMP + Nicotinamide adenine dinucleotide => H+ + Nicotinamide adenine dinucleotide - reduced + Xanthosine 5'-phosphate  (cytosol)
   Genes: WP_037595872.1

23. GMP synthase, EC 6.3.5.2
   ATP + L-Glutamine + H2O + Xanthosine 5'-phosphate => AMP + L-Glutamate + GMP + 2 H+ + Diphosphate  (cytosol)
   Genes: WP_037594530.1

Subsystem: Purine and Pyrimidine Biosynthesis